Chromatin organisation > DNA methylation > cytosine methylation reader activities > methylation reader (MBD10-11)
Vanilla planifolia, MapMan bin assignment (PLAZA 5.0)

Identifier: 12.5.4.3
Parent bin: Chromatin organisation > DNA methylation > cytosine methylation reader activities

Genes assigned to this bin (7):
- HPP92_013298
- HPP92_024113
- HPP92_013286
- HPP92_026327
- HPP92_023159
- HPP92_024120
- HPP92_008170
